A KEGG organism pathway
Organism: Mycobacterium lacus (Prokaryotes > Bacteria > Actinomycetota > Mycobacterium)
Projected from a reference pathway through KEGG orthologs, so not all of it need apply to this organism.
Only part of this genome's gene assignments is listed here.

Reaction sequence 1:
(1) D-Glucose 1-phosphate => dTDP-glucose. dTTP + D-Glucose 1-phosphate <=> Diphosphate + dTDP-glucose (R02328, EC 2.7.7.24). Catalysed by glucose-1-phosphate thymidylyltransferase: rmlA (MLAC_38520).
(2) dTDP-glucose => dTDP-4-oxo-6-deoxy-D-glucose. dTDP-glucose <=> dTDP-4-oxo-6-deoxy-D-glucose + H2O (R06513, EC 4.2.1.46). Catalysed by dTDP-glucose 4,6-dehydratase: rmlB (MLAC_34080).
(3) dTDP-4-oxo-6-deoxy-D-glucose <=> dTDP-4-dehydro-beta-L-rhamnose (R06514, EC 5.1.3.13). Catalysed by dTDP-4-dehydrorhamnose 3,5-epimerase: rmlC (MLAC_34090).
(4) dTDP-4-dehydro-beta-L-rhamnose => dTDP-L-rhamnose. dTDP-L-rhamnose + NADP+ <=> dTDP-4-dehydro-beta-L-rhamnose + NADPH + H+ (R02777, EC 1.1.1.133). Catalysed by dTDP-4-dehydrorhamnose reductase: rmlD (MLAC_04440).

Further reactions:
- UDP-glucose => UDP-glucuronate. UDP-glucose + H2O + 2 NAD+ <=> UDP-glucuronate + 2 NADH + 2 H+ (R00286, EC 1.1.1.22). Catalysed by UDPglucose 6-dehydrogenase: udgA (MLAC_38590).
- Sedoheptulose 7-phosphate <=> D-glycero-beta-D-manno-Heptose 7-phosphate (R05645, EC 5.3.1.28). Catalysed by D-sedoheptulose 7-phosphate isomerase: gmhA (MLAC_27850).
- Sedoheptulose 7-phosphate <=> D-glycero-alpha-D-manno-Heptose 7-phosphate (R09769, EC 5.3.1.28). Catalysed by D-sedoheptulose 7-phosphate isomerase: gmhA.
- D-Mannose 1-phosphate <=> GDP-mannose. GTP + D-Mannose 1-phosphate <=> Diphosphate + GDP-mannose (R00885, EC 2.7.7.13). Catalysed by mannose-1-phosphate guanylyltransferase: rmlA2 (MLAC_04460).
- D-Glucose 1-phosphate <=> UDP-glucose. UTP + D-Glucose 1-phosphate <=> Diphosphate + UDP-glucose (R00289, EC 2.7.7.9). Catalysed by UTP--glucose-1-phosphate uridylyltransferase: galU (MLAC_31710).
- N-Acetyl-alpha-D-glucosamine 1-phosphate => UDP-N-acetyl-alpha-D-glucosamine. UTP + N-Acetyl-alpha-D-glucosamine 1-phosphate <=> Diphosphate + UDP-N-acetyl-alpha-D-glucosamine (R00416, EC 2.7.7.23). Catalysed by bifunctional UDP-N-acetylglucosamine pyrophosphorylase / glucosamine-1-phosphate N-acetyltransferase: glmU (MLAC_31350).

The pathway described above: O-Antigen nucleotide sugar biosynthesis - Mycobacterium lacus
KEGG pathway mlj00541
Class: Metabolism > Glycan biosynthesis and metabolism

Modules complete in this genome:
- dTDP-L-Rha biosynthesis, Glc-1P => dTDP-L-Rha (M00793)
